Organism: Cyclopterus lumpus. Proteins placed by automatic annotation (unreviewed entries).

Member: protein-synthesizing GTPase (EC 3.6.5.3). Genes: GFM1 (A0A8C2ZVJ2)
  GTP + H2O = GDP + phosphate + H(+) [RHEA:19669]

Pathway: polypeptide chain elongation (protein biosynthesis) in Cyclopterus lumpus.
